AGORA2 Anaerococcus senegalensis JC48: Starch and sucrose metabolism
Organism: Anaerococcus senegalensis JC48
7 reactions and 6 genes.

1. Amylomaltase (maltotriose) (AMALT1), EC 2.4.1.25
   Maltose + maltotriose → D-glucose + Maltotetraose  (cytosol)
   Genes: ASHG_RS07220 or ASHG_RS08580

2. Amylomaltase (maltotetraose) (AMALT2), EC 2.4.1.25
   Maltose + Maltotetraose → D-glucose + maltopentaose  (cytosol)
   Genes: ASHG_RS08580 or ASHG_RS07220

3. Amylomaltase (maltopentaose) (AMALT3), EC 2.4.1.25
   Maltose + maltopentaose → D-glucose + Maltohexaose  (cytosol)
   Genes: ASHG_RS07220 or ASHG_RS08580

4. Amylomaltase (maltohexaose) (AMALT4), EC 2.4.1.25
   Maltose + Maltohexaose → D-glucose + maltoheptaose  (cytosol)
   Genes: ASHG_RS07220 or ASHG_RS08580

5. glycogen synthase (ADPGlc) (GLCS1), EC 2.4.1.21
   ADP alpha-D-glucoside(2-) → ADP + Glycogen + H+  (cytosol)
   Genes: ASHG_RS02365

6. glycogen phosphorylase (GLCP)
   Glycogen + phosphate → D-Glucose 1-phosphate  (cytosol)
   Genes: ASHG_RS07215 or ASHG_RS02360

7. maltose-6-phosphate hydrolase (MALT6PH), EC 3.2.1.122
   H2O + Maltose 6-phosphate → D-Glucose 6-phosphate + D-glucose  (cytosol)
   Genes: ASHG_RS04900

Genes: ASHG_RS07220, ASHG_RS08580, ASHG_RS07215, ASHG_RS02360, ASHG_RS02365, ASHG_RS04900